Organism: Vaccinium macrocarpon
Source: MapMan bin assignment (PLAZA 5.0)

Genes assigned to this bin (1):
- vmacro23228

MapMan bin: External stimuli response > carbon dioxide > sensing and signalling > signal transducer kinase (OST1)
Identifier: 26.2.1.3
Parent bin: External stimuli response > carbon dioxide > sensing and signalling
